Protein homeostasis > ubiquitin-proteasome system > 26S proteasome > 19S regulatory particle > non-ATPase components > regulatory component RPN11
Medicago truncatula, MapMan bin assignment (PLAZA 5.0)

Identifier: 19.2.5.2.2.10
Parent bin: Protein homeostasis > ubiquitin-proteasome system > 26S proteasome > 19S regulatory particle > non-ATPase components

Genes assigned to this bin (2):
- Medtr1g019930
- Medtr2g017680
